Nucleotides and nucleic acids in Bradyrhizobium lablabi GAS522
Subsystem of EMBL GEMs Bradyrhizobium lablabi GAS522, a genome-scale metabolic model of Bradyrhizobium lablabi GAS522. It holds 4 reactions and 4 genes.
The model file names no subsystems; reactions are grouped by the subsystem or pathway that their identifiers have in BiGG, VMH, KEGG or MetaCyc, so a group may be only a fragment of its pathway.

1. Deoxycytidine kinase (ADADir), EC 2.7.1.145, 2.7.1.213, 2.7.1.74
   ATP + Deoxycytidine -> ADP + DCMP + H+  (cytosol)

2. Deoxyinosine kinase (DINSK)
   ATP + Deoxyinosine -> ADP + DIMP  (cytosol)

3. Phosphoribosylformylglycinamidine synthase (PRFGS_1), EC 6.3.5.3
   ATP + N2-Formyl-N1-(5-phospho-D-ribosyl)glycinamide + L-Glutamine + H2O -> ADP + 2-(Formamido)-N1-(5-phospho-D-ribosyl)acetamidine + L-Glutamate + 2 H+ + Phosphate  (cytosol)
   Genes: WP_074815468.1 and WP_074815477.1 and WP_074815481.1

4. Uricase (URIC), EC 1.7.3.3
   2 H2O + O2 + Urate -> Allantoin + CO2 + Hydrogen peroxide  (cytosol)
   Genes: WP_074825849.1

Genes: WP_074815468.1, WP_074815477.1, WP_074815481.1, WP_074825849.1